Organism: Glaciimonas soli. Proteins placed by automatic annotation (unreviewed entries).

Sub-pathway: (S)-malate from isocitrate
Step 2 of 2: malate synthase (EC 2.3.3.9). Genes: GEV47_02500 (A0A843YNK0)
  glyoxylate + acetyl-CoA + H2O = (S)-malate + CoA + H(+) [RHEA:18181]

Pathway: glyoxylate cycle (carbohydrate metabolism) in Glaciimonas soli.
